Glutathione metabolism in Prevotella timonensis (metagenomic species pangenome msp_0739c)
Subsystem of Gut microbiome atlas model msp_0739c, a genome-scale metabolic model of Prevotella timonensis (metagenomic species pangenome msp_0739c). It holds 5 reactions.
The model file names no subsystems; reactions are grouped by the subsystem or pathway that their identifiers have in BiGG, VMH, KEGG or MetaCyc, so a group may be only a fragment of its pathway.

1. Glutathione:hydrogen-peroxide oxidoreductase (rxn00205), EC 1.11.1.9
   H2O2 + 2 GSH -> 2 H2O + Oxidized glutathione  (cytosol)

2. glutathione hydralase (periplasmic) (rxn00350), EC 2.3.2.2, 3.4.11.4
   H2O + GSH <-> L-Glutamate + Cys-Gly  (cytosol)

3. membrane alanyl aminopeptidase (rxn00650), EC 3.4.11.2, 3.4.11.1, 3.4.11.23, 3.4.13.3
   H2O + Cys-Gly <-> Glycine + L-Cysteine  (cytosol)

4. 2'-deoxyribonucleoside-diphosphate:tryparedoxin-disulfide (rxn12053), EC 1.17.4.1
   H2O + 2'-Deoxyribonucleoside diphosphate + Tryparedoxin disulfide -> 2 H+ + Ribonucleoside diphosphate + Tryparedoxin  (cytosol)

5. 2'-deoxyribonucleoside-diphosphate:trypanothione-disulfide (rxn12054), EC 1.17.4.1
   TSH + Ribonucleoside diphosphate -> H2O + TSST + 2'-Deoxyribonucleoside diphosphate  (cytosol)